# Cationic antimicrobial peptide (CAMP) resistance - Mahella australiensis
KEGG pathway mas01503
Organism: Mahella australiensis (Prokaryotes > Bacteria > Clostridia > Mahella)
Derived from the reference map by orthology, which does not show that the pathway is active here.
Class: Human Diseases > Drug resistance: antimicrobial

Genes:
Mahau_2894: N-acetylmuramoyl-L-alanine amidase [K01448; EC 3.5.1.28]
Mahau_2120: cell wall hydrolase/autolysin [K01448; EC 3.5.1.28]
Mahau_0598: cell wall hydrolase/autolysin [K01448; EC 3.5.1.28]
Mahau_1476: N-acetylmuramoyl-L-alanine amidase CwlD [K01448; EC 3.5.1.28]
Mahau_1582: cell wall hydrolase/autolysin [K01448; EC 3.5.1.28]
Mahau_0053: cell wall hydrolase/autolysin [K01448; EC 3.5.1.28]
Mahau_1493: HtrA2 peptidase [K04771; EC 3.4.21.107]
